Tetrahydrofolylpolyglutamate biosynthesis in Penaeus vannamei

Class: Cofactor biosynthesis. Proteins placed by automatic annotation (unreviewed entries).

Member: tetrahydrofolate synthase (EC 6.3.2.17). Genes: C7M84_006568 (A0A3R7QQV9)
  (6S)-5,6,7,8-tetrahydrofolyl-(gamma-L-Glu)(n) + L-glutamate + ATP = (6S)-5,6,7,8-tetrahydrofolyl-(gamma-L-Glu)(n+1) + ADP + phosphate + H(+) [RHEA:10580]
